Organism: Fusarium heterosporum. Proteins placed by automatic annotation (unreviewed entries).

Member: acyl-CoA oxidase (EC 1.3.3.6). Genes: FHETE_8283 (A0A8H5T2J7)
  a 2,3-saturated acyl-CoA + O2 = a (2E)-enoyl-CoA + H2O2 [RHEA:38959]

Pathway: peroxisomal fatty acid beta-oxidation (lipid metabolism) in Fusarium heterosporum.
